A KEGG organism pathway
Organism: Halorussus gelatinilyticus (Prokaryotes > Archaea > Methanobacteriota > Halorussus)
Genes are placed on KEGG's reference pathway by orthology. The organism may not use every step.

Reaction sequence 1
(1) D-Fructose 6-phosphate => D-Glucosamine 6-phosphate. L-Glutamine + D-Fructose 6-phosphate <=> L-Glutamate + D-Glucosamine 6-phosphate (R00768, EC 2.6.1.16). Catalysed by glutamine---fructose-6-phosphate transaminase (isomerizing): glmS (M0R88_04140), glmS (M0R88_18195).
(2) D-Glucosamine 6-phosphate <=> alpha-D-Glucosamine 1-phosphate. alpha-D-Glucosamine 1-phosphate <=> D-Glucosamine 6-phosphate (R02060, EC 5.4.2.10). Catalysed by phosphoglucosamine mutase: glmM (M0R88_18080).
(3) alpha-D-Glucosamine 1-phosphate => N-Acetyl-alpha-D-glucosamine 1-phosphate. Acetyl-CoA + alpha-D-Glucosamine 1-phosphate <=> CoA + N-Acetyl-alpha-D-glucosamine 1-phosphate (R05332, EC 2.3.1.157). Catalysed by UDP-N-acetylglucosamine diphosphorylase / glucose-1-phosphate thymidylyltransferase / UDP-N-acetylgalactosamine diphosphorylase / glucosamine-1-phosphate N-acetyltransferase / galactosamine-1-phosphate N-acetyltransferase: M0R88_14560, M0R88_18190.
(4) N-Acetyl-alpha-D-glucosamine 1-phosphate => UDP-N-acetyl-alpha-D-glucosamine. UTP + N-Acetyl-alpha-D-glucosamine 1-phosphate <=> Diphosphate + UDP-N-acetyl-alpha-D-glucosamine (R00416, EC 2.7.7.23). Catalysed by UDP-N-acetylglucosamine diphosphorylase / glucose-1-phosphate thymidylyltransferase / UDP-N-acetylgalactosamine diphosphorylase / glucosamine-1-phosphate N-acetyltransferase / galactosamine-1-phosphate N-acetyltransferase: M0R88_14560, M0R88_18190.

Reaction sequence 2 (genes listed for only part of it)
(1) D-Fructose 6-phosphate => D-Glucosamine 6-phosphate. Reaction R00768 (glmS), as in step 1 of reaction sequence 1.
(2) D-Glucosamine 6-phosphate <=> D-Galactosamine 6-phosphate. Reaction R12220. No gene is listed for this step.
(3) D-Galactosamine 6-phosphate <=> alpha-D-Galactosamine 1-phosphate. Reaction R12221. No gene is listed for this step.
(4) alpha-D-Galactosamine 1-phosphate => N-Acetyl-alpha-D-galactosamine 1-phosphate. Acetyl-CoA + alpha-D-Galactosamine 1-phosphate <=> CoA + N-Acetyl-alpha-D-galactosamine 1-phosphate (R12242, EC 2.3.1.276). Catalysed by UDP-N-acetylglucosamine diphosphorylase / glucose-1-phosphate thymidylyltransferase / UDP-N-acetylgalactosamine diphosphorylase / glucosamine-1-phosphate N-acetyltransferase / galactosamine-1-phosphate N-acetyltransferase: M0R88_14560, M0R88_18190.
(5) N-Acetyl-alpha-D-galactosamine 1-phosphate <=> UDP-N-acetyl-D-galactosamine. UTP + N-Acetyl-alpha-D-galactosamine 1-phosphate <=> Diphosphate + UDP-N-acetyl-D-galactosamine (R10183, EC 2.7.7.83). Catalysed by UDP-N-acetylglucosamine diphosphorylase / glucose-1-phosphate thymidylyltransferase / UDP-N-acetylgalactosamine diphosphorylase / glucosamine-1-phosphate N-acetyltransferase / galactosamine-1-phosphate N-acetyltransferase: M0R88_14560, M0R88_18190.

Reaction sequence 3 (genes listed for only part of it)
(1) alpha-D-Glucose => alpha-D-Glucose 6-phosphate. ATP + alpha-D-Glucose <=> ADP + alpha-D-Glucose 6-phosphate (R01786, EC 2.7.1.2). Catalysed by glucokinase: M0R88_09595.
(2) alpha-D-Glucose 6-phosphate <=> D-Glucose 1-phosphate. D-Glucose 1-phosphate <=> alpha-D-Glucose 6-phosphate (R00959, EC 5.4.2.2). Catalysed by phosphomannomutase / phosphoglucomutase: glmM (M0R88_07740).
(3) D-Glucose 1-phosphate <=> UDP-glucose. Reaction R00289. No gene is listed for this step.

Reaction sequence 4 (genes listed for only part of it)
(1) D-Mannose => D-Mannose 6-phosphate. Reaction R01326. No gene is listed for this step.
(2) D-Mannose 6-phosphate <=> D-Mannose 1-phosphate (R01818, EC 5.4.2.8). Catalysed by phosphomannomutase / phosphoglucomutase: glmM.
(3) D-Mannose 1-phosphate <=> GDP-mannose. GTP + D-Mannose 1-phosphate <=> Diphosphate + GDP-mannose (R00885, EC 2.7.7.13). Catalysed by mannose-1-phosphate guanylyltransferase: M0R88_07510.

Further reactions
UDP-glucose => UDP-glucuronate. UDP-glucose + H2O + 2 NAD+ <=> UDP-glucuronate + 2 NADH + 2 H+ (R00286, EC 1.1.1.22). Catalysed by UDPglucose 6-dehydrogenase: M0R88_17925.
UDP-glucose <=> UDP-alpha-D-galactose (R00291, EC 5.1.3.2). Catalysed by UDP-glucose 4-epimerase: M0R88_10445, M0R88_14230, M0R88_18150.
UDP-N-acetyl-alpha-D-glucosamine <=> UDP-N-acetyl-D-mannosamine (R00420, EC 5.1.3.14). Catalysed by UDP-N-acetylglucosamine 2-epimerase (non-hydrolysing): wecB (M0R88_18115).
alpha-D-Glucose 6-phosphate <=> beta-D-Fructose 6-phosphate (R02740, EC 5.3.1.9). Catalysed by glucose-6-phosphate isomerase: M0R88_04255.
alpha-D-Glucose 6-phosphate <=> D-Fructose 6-phosphate (R13199, EC 5.3.1.9). Catalysed by glucose-6-phosphate isomerase: M0R88_04255.
D-Glucose 1-phosphate => dTDP-glucose. dTTP + D-Glucose 1-phosphate <=> Diphosphate + dTDP-glucose (R02328, EC 2.7.7.24). Catalysed by glucose-1-phosphate thymidylyltransferase: M0R88_04030, M0R88_04075, M0R88_04145, M0R88_11315; UDP-N-acetylglucosamine diphosphorylase / glucose-1-phosphate thymidylyltransferase / UDP-N-acetylgalactosamine diphosphorylase / glucosamine-1-phosphate N-acetyltransferase / galactosamine-1-phosphate N-acetyltransferase: M0R88_14560, M0R88_18190.
D-Fructose => D-Fructose 6-phosphate. ATP + D-Fructose <=> ADP + D-Fructose 6-phosphate (R00760, EC 2.7.1.4). Catalysed by fructokinase: M0R88_14745.

Compounds on the reference map, across all species
UDP-glucose; D-Glucose; UDP-N-acetyl-alpha-D-glucosamine; UDP-alpha-D-galactose; D-Fructose 6-phosphate; D-Fructose; GDP-mannose; D-Glucose 1-phosphate; CMP-N-acetylneuraminate; N-Acetyl-D-glucosamine; D-Mannose; UDP-glucuronate; D-Xylose; UDP-D-xylose; D-Glucuronate; UDP-N-acetyl-D-galactosamine; D-Arabinose; L-Arabinose; alpha-D-Glucose; N-Acetylneuraminate; D-Mannose 6-phosphate; GDP-L-fucose; D-Glucosamine; D-Galacturonate; D-Glucosamine 6-phosphate; N-Acetyl-D-glucosamine 6-phosphate; GDP-glucose; alpha-D-Galactose 1-phosphate; Chitin; ADP-glucose; CDP-glucose; UDP-D-galacturonate; D-Mannose 1-phosphate; N-Acetyl-D-mannosamine; alpha-D-Glucose 6-phosphate; Pectin; Chitosan; UDP-L-arabinose; GDP-D-mannuronate; alpha-D-Galactose; Ferricytochrome b5; Ferrocytochrome b5; L-Fucose; UDP-N-acetylmuramate; N-Acetyl-D-galactosamine; UDP-N-acetyl-D-mannosamine; CDP-4-dehydro-6-deoxy-D-glucose; GDP-4-dehydro-6-deoxy-D-mannose; UDP-apiose; Chitobiose; CDP-abequose; UDP-L-rhamnose; GDP-L-galactose; 1,4-beta-D-Xylan; Arabinan; N-Acetylmuramate; GDP-6-deoxy-D-talose; L-Fucose 1-phosphate; GDP-6-deoxy-D-mannose; N-Glycoloyl-neuraminate; CDP-3,6-dideoxy-D-glucose; CDP-3,6-dideoxy-D-mannose; CMP-N-glycoloylneuraminate; UDP-alpha-D-galactofuranose; beta-L-Arabinose 1-phosphate; 1-Phospho-alpha-D-galacturonate; UDP-4-dehydro-6-deoxy-D-glucose; N-Acetyl-D-mannosamine 6-phosphate; CDP-4-dehydro-3,6-dideoxy-D-glucose; N-Acetyl-alpha-D-glucosamine 1-phosphate; UDP-N-acetyl-2-amino-2-deoxy-D-glucuronate; UDP-2-acetamido-4-dehydro-2,6-dideoxyglucose; UDP-2-acetamido-4-amino-2,4,6-trideoxy-alpha-D-glucose; UDP-N-acetyl-3-(1-carboxyvinyl)-D-glucosamine; D-Glucuronate 1-phosphate; D-Glucosaminide; alpha-D-Glucosamine 1-phosphate; UDP-N-acetyl-D-mannosaminouronate; N-Acetylneuraminate 9-phosphate; D-Galactosamine 6-phosphate; UDP-6-sulfoquinovose; UDP-N-acetyl-D-galactosaminuronic acid; GDP-L-gulose; UDP-L-Ara4N; UDP-L-Ara4FN; UDP-L-Ara4O; Undecaprenyl phosphate alpha-L-Ara4FN; Undecaprenyl phosphate alpha-L-Ara4N; alpha-D-Arabinopyranose 1-phosphate; N-Acetylmuramic acid 6-phosphate; GDP-D-arabinopyranose; CDP-4-dehydro-3,6-dideoxy-D-glucose epimer; CDP-ascarylose; UDP-4-keto-rhamnose; N-Acetyl-alpha-D-galactosamine 1-phosphate; UDP-L-arabinofuranose; UDP-2,3-diacetamido-2,3-dideoxy-alpha-D-glucuronate; UDP-2,3-diacetamido-2,3-dideoxy-alpha-D-mannuronate; 1,6-Anhydro-N-acetyl-beta-muramate; UDP-2-acetamido-2,6-dideoxy-beta-L-arabino-hexos-4-ulose; UDP-4-amino-4,6-dideoxy-N-acetyl-beta-L-altrosamine; UDP-2,4-bis(acetamido)-2,4,6-trideoxy-beta-L-altropyranose; 2,4-Bis(acetamido)-2,4,6-trideoxy-beta-L-altropyranose; Pseudaminic acid; CMP-pseudaminic acid; UDP-N,N'-diacetylbacillosamine; UDP-2-acetamido-3-amino-2,3-dideoxy-alpha-D-glucuronate; UDP-2-acetamido-2-deoxy-alpha-D-ribo-hex-3-uluronate; N,N'-Diacetyllegionaminate; CMP-N,N'-diacetyllegionaminate; 2,4-Diacetamido-2,4,6-trideoxy-D-mannopyranose; GDP-4-amino-4,6-dideoxy-alpha-D-mannose; GDP-4-acetamido-4,6-dideoxy-alpha-D-mannose; 3-Deoxy-D-glycero-D-galacto-non-2-ulopyranosonate; N-Acetylmuramic acid alpha-1-phosphate; 3-Deoxy-D-glycero-D-galacto-non-2-ulopyranosonate 9-phosphate; CMP-3-deoxy-D-glycero-D-galacto-non-2-ulopyranosonate; alpha-D-Galactosamine 1-phosphate

This pathway is Amino sugar and nucleotide sugar metabolism - Halorussus gelatinilyticus.
KEGG pathway haxz00520
Class: Metabolism > Carbohydrate metabolism

Modules complete in this genome
UDP-GlcNAc biosynthesis, prokaryotes, Fru-6P => UDP-GlcNAc (M00909)

Related pathways
Glycolysis / Gluconeogenesis; Pentose and glucuronate interconversions; Fructose and mannose metabolism; Galactose metabolism; Ascorbate and aldarate metabolism; Starch and sucrose metabolism
